Pathway: Streptomycin biosynthesis - Clostridium saccharolyticum WM1
KEGG pathway csh00521
Organism: Clostridium saccharolyticum WM1 (Prokaryotes > Bacteria > Clostridia > Lacrimispora)
Projected from a reference pathway through KEGG orthologs, so not all of it need apply to this organism.
Class: Metabolism > Biosynthesis of other secondary metabolites

Streptomycin is an aminocyclitol-aminoglycoside antibiotic produced by Streptomyces griseus. Streptomycin consists of aminocyclitol (streptidine), 6-deoxyhexose (streptose), and N-methyl-L-glucosamine moieties, which are formed by independent biosynthetic pathways. All of the moieties are derived from D-glucose. The streptidine moiety is synthesized via myo-inositol, which is then oxidized at C-1 and transaminated to give scyllo-inosamine. After phosphorylation, the compound is transamidinated by arginine. The same procedure is repeated at the C-3 position. The streptose moiety is made from D-glucose via a dTDP-glucose pathway. The exact biosynthetic route for the N-methyl-L-glucosamine moiety is unknown, though the biosynthetic gene cluster have been proposed.

## dTDP-L-Rha biosynthesis, Glc-1P => dTDP-L-Rha (module M00793, complete in this genome)
Step 1: D-Glucose 1-phosphate => dTDP-glucose. dTTP + D-Glucose 1-phosphate <=> Diphosphate + dTDP-glucose (R02328, EC 2.7.7.24). Catalysed by glucose-1-phosphate thymidylyltransferase: Closa_0399.
Step 2: dTDP-glucose => dTDP-4-oxo-6-deoxy-D-glucose. dTDP-glucose <=> dTDP-4-oxo-6-deoxy-D-glucose + H2O (R06513, EC 4.2.1.46). Catalysed by dTDP-glucose 4,6-dehydratase: Closa_0400.
Step 3: dTDP-4-oxo-6-deoxy-D-glucose <=> dTDP-4-dehydro-beta-L-rhamnose (R06514, EC 5.1.3.13). Catalysed by dTDP-4-dehydrorhamnose 3,5-epimerase: Closa_3477, Closa_3805.
Step 4: dTDP-4-dehydro-beta-L-rhamnose => dTDP-L-rhamnose. dTDP-L-rhamnose + NADP+ <=> dTDP-4-dehydro-beta-L-rhamnose + NADPH + H+ (R02777, EC 1.1.1.133). Catalysed by dTDP-4-dehydrorhamnose reductase: Closa_0657, Closa_0401.

## Further reactions
- D-Glucose 1-phosphate <=> D-Glucose 6-phosphate (R08639, EC 5.4.2.2). Catalysed by phosphoglucomutase: Closa_0391, Closa_2990.
- myo-Inositol => 2,4,6/3,5-Pentahydroxycyclohexanone. myo-Inositol + NAD+ <=> 2,4,6/3,5-Pentahydroxycyclohexanone + NADH + H+ (R01183, EC 1.1.1.18). Catalysed by myo-inositol 2-dehydrogenase / D-chiro-inositol 1-dehydrogenase: Closa_3962.
- D-Glucose => D-Glucose 6-phosphate. ATP + D-Glucose <=> ADP + D-Glucose 6-phosphate (R00299, EC 2.7.1.2). Catalysed by glucokinase: Closa_0073, Closa_1915.

## Modules complete in this genome
- dTDP-L-Rha biosynthesis, Glc-1P => dTDP-L-Rha (M00793)
